Glycolysis in Nonomuraea aridisoli

Class: Carbohydrate degradation. Proteins placed by automatic annotation (unreviewed entries).

Sub-pathway: D-glyceraldehyde 3-phosphate and glycerone phosphate from D-glucose
Step 2 of 4: glucose-6-phosphate isomerase (EC 5.3.1.9). Genes: pgi (C1J01_48645, A0A2W2CI66), pgi (C1J01_23070, A0A2W2F2H4)
  alpha-D-glucose 6-phosphate = beta-D-fructose 6-phosphate [RHEA:11816]
Step 3 of 4: diphosphate--fructose-6-phosphate 1-phosphotransferase (EC 2.7.1.90). Genes: pfp (C1J01_35030, A0A2W2ECJ6)
  beta-D-fructose 6-phosphate + diphosphate = beta-D-fructose 1,6-bisphosphate + phosphate + H(+) [RHEA:13613]
Step 4 of 4: fructose-bisphosphate aldolase (EC 4.1.2.13). Genes: C1J01_03310 (A0A2W2G753)
  beta-D-fructose 1,6-bisphosphate = D-glyceraldehyde 3-phosphate + dihydroxyacetone phosphate [RHEA:14729]

Sub-pathway: D-glyceraldehyde 3-phosphate from glycerone phosphate
Step 1 of 1: triose-phosphate isomerase (EC 5.3.1.1). Genes: tpiA (C1J01_43260, A0A2W2D491)
  D-glyceraldehyde 3-phosphate = dihydroxyacetone phosphate [RHEA:18585]

Sub-pathway: pyruvate from D-glyceraldehyde 3-phosphate
Step 2 of 5: phosphoglycerate kinase (EC 2.7.2.3). Genes: pgk (C1J01_43255, A0A2W2D0U1)
  (2R)-3-phosphoglycerate + ATP = (2R)-3-phospho-glyceroyl phosphate + ADP [RHEA:14801]
Step 3 of 5: phosphoglycerate mutase (2,3-diphosphoglycerate-dependent) (EC 5.4.2.11); phosphoglycerate mutase (2,3-diphosphoglycerate-independent) (EC 5.4.2.12). Genes: gpmA (C1J01_41945, A0A2W2DRM7), gpmA (C1J01_17785, A0A2W2F7F1)
  (2R)-2-phosphoglycerate = (2R)-3-phosphoglycerate [RHEA:15901]
Step 4 of 5: phosphopyruvate hydratase (EC 4.2.1.11). Genes: eno (C1J01_40490, A0A2W2D627)
  (2R)-2-phosphoglycerate = phosphoenolpyruvate + H2O [RHEA:10164]
Step 5 of 5: pyruvate kinase (EC 2.7.1.40). Genes: pyk (C1J01_23340, A0A2W2DUX1)
  pyruvate + ATP = phosphoenolpyruvate + ADP + H(+) [RHEA:18157]
